Ethanolamine degradation in Candidatus Methylospira mobilis

Class: Amine and polyamine degradation. Proteins placed by automatic annotation (unreviewed entries).

Member: ethanolamine ammonia-lyase (EC 4.3.1.7). Genes: eutC (F6R98_17690, A0A5Q0BKX5), eutB (F6R98_17685, A0A5Q0BQ80)
  ethanolamine = acetaldehyde + NH4(+) [RHEA:15313]
